A KEGG organism pathway
Organism: Breoghania sp. L-A4 (Prokaryotes > Bacteria > Alphaproteobacteria > Breoghania)
The steps and any description are KEGG's general ones. This genome's genes are matched to them by orthology.

Reactions:
Benzoyl phosphate => Benzoate. Benzoyl phosphate + H2O <=> Benzoate + Orthophosphate (R01421, EC 3.6.1.7). Catalysed by acylphosphatase: D1F64_13320.
4-Hydroxy-3-methoxy-benzaldehyde => Vanillate. 4-Hydroxy-3-methoxy-benzaldehyde + NAD+ + H2O <=> Vanillate + NADH + H+ (R05699, EC 1.2.1.67). Catalysed by vanillin dehydrogenase: D1F64_16070.
Vanillate => 3,4-Dihydroxybenzoate. Vanillate + Oxygen + NADH + H+ <=> 3,4-Dihydroxybenzoate + NAD+ + H2O + Formaldehyde (R05274, EC 1.14.13.82). Catalysed by vanillate monooxygenase: D1F64_22325; vanillate monooxygenase ferredoxin subunit: D1F64_22315.
3,4-Dihydroxybenzoate => 4-Carboxy-2-hydroxymuconate semialdehyde. 3,4-Dihydroxybenzoate + Oxygen <=> 4-Carboxy-2-hydroxymuconate semialdehyde (R01632, EC 1.13.11.8). Catalysed by protocatechuate 4,5-dioxygenase, alpha chain: D1F64_22045; protocatechuate 4,5-dioxygenase, beta chain: D1F64_22050.
Links Ferulate and Feruloyl-CoA. Ferulate + CoA + ATP <=> Feruloyl-CoA + Products of ATP breakdown (R05744, EC 6.2.1.34). Catalysed by trans-feruloyl-CoA synthase: D1F64_22340.
Phenol => 4-Hydroxybenzoate. 4-Hydroxybenzoate <=> Phenol + CO2 (R01238, EC 4.1.1.61). Catalysed by flavin prenyltransferase: D1F64_12650.
Crotonoyl-CoA => (S)-3-Hydroxybutanoyl-CoA. (S)-3-Hydroxybutanoyl-CoA <=> Crotonoyl-CoA + H2O (R03026, EC 4.2.1.17). Catalysed by enoyl-CoA hydratase: D1F64_01525.
Benzonitrile => Benzamide. Benzonitrile + H2O <=> Benzamide (R05596, EC 4.2.1.84). Catalysed by nitrile hydratase subunit alpha: nthA (D1F64_20135); nitrile hydratase subunit beta: nthB (D1F64_20140).
Benzamide => Benzoate. Benzamide + H2O <=> Benzoate + Ammonia (R05590, EC 3.5.1.4). Catalysed by amidase: D1F64_08545, D1F64_17770, D1F64_21950.
3-O-Methylgallate => 2-Pyrone-4,6-dicarboxylate. 3-O-Methylgallate + Oxygen <=> 2-Pyrone-4,6-dicarboxylate + Methanol (R04280, EC 1.13.11.8). Catalysed by protocatechuate 4,5-dioxygenase, alpha chain: D1F64_22045; protocatechuate 4,5-dioxygenase, beta chain: D1F64_22050.
2-Pyrone-4,6-dicarboxylate => (1E)-4-Oxobut-1-ene-1,2,4-tricarboxylate. 2-Pyrone-4,6-dicarboxylate + H2O <=> (1E)-4-Oxobut-1-ene-1,2,4-tricarboxylate (R04277, EC 3.1.1.57). Catalysed by 2-pyrone-4,6-dicarboxylate lactonase: D1F64_00900, D1F64_06545.
Gallate => (1E)-4-Oxobut-1-ene-1,2,4-tricarboxylate. Gallate + Oxygen <=> (1E)-4-Oxobut-1-ene-1,2,4-tricarboxylate (R09565, EC 1.13.11.8). Catalysed by protocatechuate 4,5-dioxygenase, alpha chain: D1F64_22045; protocatechuate 4,5-dioxygenase, beta chain: D1F64_22050.
3-O-Methylgallate => 4-Carboxy-2-hydroxy-6-methoxy-6-oxohexa-2,4-dienoate. 3-O-Methylgallate + Oxygen <=> 4-Carboxy-2-hydroxy-6-methoxy-6-oxohexa-2,4-dienoate (R09272, EC 1.13.11.8). Catalysed by protocatechuate 4,5-dioxygenase, alpha chain: D1F64_22045; protocatechuate 4,5-dioxygenase, beta chain: D1F64_22050.

This pathway is Aminobenzoate degradation - Breoghania sp. L-A4.
KEGG pathway brn00627
Class: Metabolism > Xenobiotics biodegradation and metabolism
